Organism: Enhydrobacter bin 2004, genome GCF_030246845.1 (Alphaproteobacteria); 6 of 6 orthologous groups of one pathway present.

- GdhA, Glutamate dehydrogenase (COG0334; EC 1.4.1.2;EC 1.4.1.4): OJF58_RS22065 (WP_300779924.1, 447 aa)
- GlnA, Glutamine synthetase (COG0174; EC 6.3.1.2): OJF58_RS00470 (WP_300781085.1, 450 aa), OJF58_RS24665 (WP_300780515.1, 468 aa), OJF58_RS24945 (WP_300780569.1, 479 aa)
- GltB1, Glutamate synthase domain 1 (COG0067; EC 1.4.1.13): OJF58_RS08955 (WP_300783638.1, 1514 aa), OJF58_RS26820 (WP_300780956.1, 1548 aa)
- GltB2, Glutamate synthase domain 2 (COG0069; EC 1.4.1.13): OJF58_RS08955 (WP_300783638.1, 1514 aa), OJF58_RS11420 (WP_300784378.1, 540 aa), OJF58_RS26820 (WP_300780956.1, 1548 aa)
- GltB3, Glutamate synthase domain 3 (COG0070; EC 1.4.1.13): OJF58_RS08955 (WP_300783638.1, 1514 aa), OJF58_RS26820 (WP_300780956.1, 1548 aa)
- GltD, NADPH-dependent glutamate synthase small chain (COG0493; EC 1.4.1.13): OJF58_RS04750 (WP_300782039.1, 1166 aa), OJF58_RS08940 (WP_300783635.1, 480 aa), OJF58_RS12765 (WP_300784809.1, 394 aa), OJF58_RS21510 (WP_300779810.1, 607 aa), OJF58_RS26815 (WP_300780955.1, 483 aa)

Pathway or system: Glutamine biosynthesis.
